Regulon: Seita.9G109500 targets (part 2 of 4)
Species: Setaria italica
Database: PlantRegMap
Method: promoter scan with the factor's binding motif, no further support

Genes with the motif in their promoter, continued:
Seita.2G410300, Seita.2G410700, Seita.2G410800, Seita.2G411200, Seita.2G411500, Seita.2G412200, Seita.2G412800, Seita.2G413000, Seita.2G414200, Seita.2G414300, Seita.2G414500, Seita.2G414800, Seita.2G415100, Seita.2G415700, Seita.2G415800, Seita.2G416700, Seita.2G417500, Seita.2G418300, Seita.2G418900, Seita.2G419100, Seita.2G419800, Seita.2G420100, Seita.2G420200, Seita.2G420600, Seita.2G421200,
Seita.2G421800, Seita.2G422100, Seita.2G422600, Seita.2G423500, Seita.2G425200, Seita.2G425500, Seita.2G427000, Seita.2G427700, Seita.2G428100, Seita.2G428400, Seita.2G428500, Seita.2G429400, Seita.2G430500, Seita.2G430900, Seita.2G432300, Seita.2G432600, Seita.2G433300, Seita.2G434300, Seita.2G434500, Seita.2G434600, Seita.2G435800, Seita.2G436300, Seita.2G436400, Seita.2G436700, Seita.2G437100,
Seita.2G437500, Seita.2G438400, Seita.2G439100, Seita.2G439400, Seita.2G439500, Seita.2G439600, Seita.2G439800, Seita.2G441100, Seita.2G441600, Seita.2G442100, Seita.2G442200, Seita.2G442500, Seita.2G443000, Seita.2G443400, Seita.2G443600, Seita.2G443700, Seita.2G444400, Seita.3G000600, Seita.3G000700, Seita.3G000900, Seita.3G001400, Seita.3G001500, Seita.3G001700, Seita.3G002100, Seita.3G002500,
Seita.3G003400, Seita.3G004200, Seita.3G004300, Seita.3G005400, Seita.3G006200, Seita.3G006300, Seita.3G006800, Seita.3G007000, Seita.3G007600, Seita.3G007900, Seita.3G009100, Seita.3G009600, Seita.3G009900, Seita.3G010600, Seita.3G011600, Seita.3G012000, Seita.3G012800, Seita.3G013200, Seita.3G013600, Seita.3G013700, Seita.3G013900, Seita.3G015200, Seita.3G015700, Seita.3G016000, Seita.3G016200,
Seita.3G017500, Seita.3G017900, Seita.3G018000, Seita.3G018700, Seita.3G019200, Seita.3G019700, Seita.3G020000, Seita.3G020100, Seita.3G020200, Seita.3G020400, Seita.3G021000, Seita.3G021100, Seita.3G022000, Seita.3G022100, Seita.3G022500, Seita.3G022700, Seita.3G023500, Seita.3G023700, Seita.3G023800, Seita.3G024000, Seita.3G024100, Seita.3G025000, Seita.3G025400, Seita.3G025600, Seita.3G025700,
Seita.3G026000, Seita.3G026500, Seita.3G027100, Seita.3G027200, Seita.3G028100, Seita.3G028700, Seita.3G031100, Seita.3G031900, Seita.3G032300, Seita.3G032400, Seita.3G032500, Seita.3G032800, Seita.3G033300, Seita.3G033500, Seita.3G034300, Seita.3G034800, Seita.3G035400, Seita.3G035800, Seita.3G036000, Seita.3G037200, Seita.3G037300, Seita.3G037500, Seita.3G037700, Seita.3G038800, Seita.3G038900,
Seita.3G039600, Seita.3G039900, Seita.3G040300, Seita.3G040600, Seita.3G041200, Seita.3G042700, Seita.3G044200, Seita.3G044800, Seita.3G044900, Seita.3G045000, Seita.3G046800, Seita.3G048000, Seita.3G048500, Seita.3G048600, Seita.3G048800, Seita.3G049900, Seita.3G050000, Seita.3G051200, Seita.3G051900, Seita.3G052000, Seita.3G052400, Seita.3G053400, Seita.3G053500, Seita.3G053600, Seita.3G054400,
Seita.3G055300, Seita.3G055400, Seita.3G057700, Seita.3G058000, Seita.3G058500, Seita.3G058700, Seita.3G060000, Seita.3G060300, Seita.3G060700, Seita.3G061100, Seita.3G061500, Seita.3G061900, Seita.3G062000, Seita.3G062100, Seita.3G062200, Seita.3G062600, Seita.3G062900, Seita.3G063000, Seita.3G063600, Seita.3G064100, Seita.3G064500, Seita.3G065000, Seita.3G065300, Seita.3G065500, Seita.3G065700,
Seita.3G065800, Seita.3G066100, Seita.3G066700, Seita.3G066900, Seita.3G067200, Seita.3G068000, Seita.3G068900, Seita.3G069700, Seita.3G071100, Seita.3G071200, Seita.3G072000, Seita.3G072300, Seita.3G072800, Seita.3G073800, Seita.3G074000, Seita.3G074400, Seita.3G074500, Seita.3G075800, Seita.3G077700, Seita.3G077800, Seita.3G078100, Seita.3G078800, Seita.3G079700, Seita.3G080900, Seita.3G081200,
Seita.3G081500, Seita.3G081600, Seita.3G082200, Seita.3G082400, Seita.3G083100, Seita.3G083500, Seita.3G083800, Seita.3G084000, Seita.3G085200, Seita.3G085400, Seita.3G086600, Seita.3G086700, Seita.3G089000, Seita.3G089300, Seita.3G089600, Seita.3G090300, Seita.3G090500, Seita.3G091200, Seita.3G091400, Seita.3G091800, Seita.3G091900, Seita.3G092100, Seita.3G092500, Seita.3G093200, Seita.3G094500,
Seita.3G094900, Seita.3G095400, Seita.3G095500, Seita.3G095900, Seita.3G096300, Seita.3G097400, Seita.3G097500, Seita.3G097600, Seita.3G097700, Seita.3G099400, Seita.3G100300, Seita.3G100900, Seita.3G103400, Seita.3G103500, Seita.3G104000, Seita.3G104200, Seita.3G105200, Seita.3G105600, Seita.3G105800, Seita.3G106000, Seita.3G106100, Seita.3G108100, Seita.3G111000, Seita.3G111100, Seita.3G111500,
Seita.3G112000, Seita.3G113000, Seita.3G113700, Seita.3G113800, Seita.3G114100, Seita.3G114400, Seita.3G114500, Seita.3G116100, Seita.3G116600, Seita.3G117800, Seita.3G117900, Seita.3G118000, Seita.3G118100, Seita.3G118800, Seita.3G119400, Seita.3G119500, Seita.3G119600, Seita.3G119800, Seita.3G119900, Seita.3G120500, Seita.3G120600, Seita.3G121400, Seita.3G121700, Seita.3G121900, Seita.3G122400,
Seita.3G122500, Seita.3G122600, Seita.3G122900, Seita.3G123900, Seita.3G124000, Seita.3G124400, Seita.3G124800, Seita.3G125700, Seita.3G126100, Seita.3G126200, Seita.3G127300, Seita.3G127900, Seita.3G128200, Seita.3G128300, Seita.3G128500, Seita.3G129000, Seita.3G129200, Seita.3G129400, Seita.3G129600, Seita.3G130700, Seita.3G130800, Seita.3G131100, Seita.3G131200, Seita.3G131600, Seita.3G133100,
Seita.3G133200, Seita.3G134000, Seita.3G134100, Seita.3G134200, Seita.3G134500, Seita.3G135700, Seita.3G135800, Seita.3G136800, Seita.3G137000, Seita.3G137200, Seita.3G137400, Seita.3G137500, Seita.3G138000, Seita.3G138800, Seita.3G139800, Seita.3G139900, Seita.3G140500, Seita.3G140600, Seita.3G141100, Seita.3G141300, Seita.3G141600, Seita.3G142200, Seita.3G142700, Seita.3G143300, Seita.3G143500,
Seita.3G143900, Seita.3G144500, Seita.3G144800, Seita.3G146300, Seita.3G146400, Seita.3G146700, Seita.3G147600, Seita.3G148100, Seita.3G148300, Seita.3G148400, Seita.3G148900, Seita.3G149400, Seita.3G149500, Seita.3G149800, Seita.3G151100, Seita.3G151400, Seita.3G151600, Seita.3G151900, Seita.3G153400, Seita.3G154800, Seita.3G155700, Seita.3G159500, Seita.3G159600, Seita.3G161100, Seita.3G162600,
Seita.3G163700, Seita.3G163900, Seita.3G164100, Seita.3G164200, Seita.3G164600, Seita.3G165800, Seita.3G166000, Seita.3G166700, Seita.3G167300, Seita.3G167500, Seita.3G167800, Seita.3G167900, Seita.3G168800, Seita.3G168900, Seita.3G169000, Seita.3G169600, Seita.3G170400, Seita.3G171600, Seita.3G171800, Seita.3G173400, Seita.3G175400, Seita.3G175900, Seita.3G176600, Seita.3G178000, Seita.3G178300,
Seita.3G179300, Seita.3G179700, Seita.3G180100, Seita.3G180600, Seita.3G181100, Seita.3G181300, Seita.3G181600, Seita.3G181700, Seita.3G181900, Seita.3G182500, Seita.3G183200, Seita.3G183800, Seita.3G184100, Seita.3G184600, Seita.3G185400, Seita.3G186000, Seita.3G186100, Seita.3G186600, Seita.3G186700, Seita.3G186800, Seita.3G187900, Seita.3G188000, Seita.3G188900, Seita.3G189100, Seita.3G191300,
Seita.3G191500, Seita.3G193600, Seita.3G194100, Seita.3G194200, Seita.3G195600, Seita.3G195700, Seita.3G196900, Seita.3G197300, Seita.3G197400, Seita.3G198000, Seita.3G198200, Seita.3G198500, Seita.3G198800, Seita.3G200600, Seita.3G200900, Seita.3G202500, Seita.3G202800, Seita.3G203300, Seita.3G203500, Seita.3G204100, Seita.3G204500, Seita.3G205800, Seita.3G206700, Seita.3G206800, Seita.3G206900,
Seita.3G207500, Seita.3G207900, Seita.3G208500, Seita.3G208700, Seita.3G209200, Seita.3G209400, Seita.3G209700, Seita.3G211700, Seita.3G212200, Seita.3G213500, Seita.3G215300, Seita.3G215700, Seita.3G216300, Seita.3G216500, Seita.3G217600, Seita.3G218800, Seita.3G219200, Seita.3G219300, Seita.3G219800, Seita.3G219900, Seita.3G220400, Seita.3G220500, Seita.3G220600, Seita.3G221300, Seita.3G222000,
Seita.3G222500, Seita.3G222900, Seita.3G223000, Seita.3G223200, Seita.3G224200, Seita.3G224300, Seita.3G225800, Seita.3G226300, Seita.3G227000, Seita.3G227300, Seita.3G227700, Seita.3G228000, Seita.3G228300, Seita.3G228600, Seita.3G228800, Seita.3G229000, Seita.3G229100, Seita.3G229300, Seita.3G230500, Seita.3G230600, Seita.3G231700, Seita.3G231900, Seita.3G232100, Seita.3G232500, Seita.3G232800,
Seita.3G232900, Seita.3G233000, Seita.3G233200, Seita.3G233300, Seita.3G234000, Seita.3G234200, Seita.3G235200, Seita.3G235900, Seita.3G236000, Seita.3G237500, Seita.3G238200, Seita.3G238800, Seita.3G240200, Seita.3G241300, Seita.3G243700, Seita.3G244400, Seita.3G244500, Seita.3G244600, Seita.3G244900, Seita.3G245300, Seita.3G245400, Seita.3G245500, Seita.3G245900, Seita.3G246200, Seita.3G246400,
Seita.3G247100, Seita.3G248300, Seita.3G249900, Seita.3G250000, Seita.3G251000, Seita.3G251100, Seita.3G251300, Seita.3G251800, Seita.3G253100, Seita.3G253200, Seita.3G253300, Seita.3G253700, Seita.3G254100, Seita.3G254600, Seita.3G255600, Seita.3G256000, Seita.3G256200, Seita.3G256500, Seita.3G257300, Seita.3G258100, Seita.3G259500, Seita.3G259600, Seita.3G259700, Seita.3G259800, Seita.3G259900,
Seita.3G260000, Seita.3G260100, Seita.3G262600, Seita.3G263200, Seita.3G264000, Seita.3G264100, Seita.3G264700, Seita.3G265200, Seita.3G265700, Seita.3G266900, Seita.3G267000, Seita.3G267100, Seita.3G267200, Seita.3G268200, Seita.3G268600, Seita.3G268800, Seita.3G269800, Seita.3G269900, Seita.3G270300, Seita.3G270500, Seita.3G270700, Seita.3G270900, Seita.3G272000, Seita.3G272200, Seita.3G272300,
Seita.3G272600, Seita.3G272800, Seita.3G273300, Seita.3G274500, Seita.3G274600, Seita.3G274700, Seita.3G275200, Seita.3G275300, Seita.3G276300, Seita.3G276800, Seita.3G276900, Seita.3G277400, Seita.3G278300, Seita.3G278400, Seita.3G278500, Seita.3G278900, Seita.3G280400, Seita.3G280500, Seita.3G280600, Seita.3G280800, Seita.3G281800, Seita.3G282100, Seita.3G283300, Seita.3G283500, Seita.3G284200,
Seita.3G284800, Seita.3G284900, Seita.3G285200, Seita.3G285300, Seita.3G286100, Seita.3G288900, Seita.3G289900, Seita.3G290700, Seita.3G290900, Seita.3G292100, Seita.3G292300, Seita.3G292700, Seita.3G292800, Seita.3G293000, Seita.3G295000, Seita.3G295400, Seita.3G295600, Seita.3G296700, Seita.3G297000, Seita.3G298700, Seita.3G299500, Seita.3G300600, Seita.3G300900, Seita.3G302100, Seita.3G302400,
Seita.3G302600, Seita.3G302700, Seita.3G304100, Seita.3G304300, Seita.3G304500, Seita.3G304700, Seita.3G304800, Seita.3G305000, Seita.3G306300, Seita.3G307000, Seita.3G307800, Seita.3G308100, Seita.3G308600, Seita.3G309600, Seita.3G309900, Seita.3G310100, Seita.3G310200, Seita.3G311100, Seita.3G311200, Seita.3G311400, Seita.3G312500, Seita.3G312600, Seita.3G313700, Seita.3G314500, Seita.3G314600,
Seita.3G314700, Seita.3G315100, Seita.3G315900, Seita.3G316200, Seita.3G317000, Seita.3G317500, Seita.3G317800, Seita.3G318500, Seita.3G318600, Seita.3G319000, Seita.3G319900, Seita.3G320300, Seita.3G320600, Seita.3G321500, Seita.3G321700, Seita.3G322200, Seita.3G322400, Seita.3G322500, Seita.3G322600, Seita.3G322900, Seita.3G323100, Seita.3G324400, Seita.3G325000, Seita.3G325300, Seita.3G325500,
Seita.3G325600, Seita.3G326000, Seita.3G326200, Seita.3G326400, Seita.3G327100, Seita.3G327400, Seita.3G327900, Seita.3G328600, Seita.3G328800, Seita.3G329100, Seita.3G330000, Seita.3G330300, Seita.3G331100, Seita.3G331400, Seita.3G331500, Seita.3G332500, Seita.3G332600, Seita.3G333300, Seita.3G334100, Seita.3G334600, Seita.3G334700, Seita.3G335500, Seita.3G336200, Seita.3G336400, Seita.3G336700,
Seita.3G336800, Seita.3G337000, Seita.3G337800, Seita.3G338400, Seita.3G338700, Seita.3G338900, Seita.3G340300, Seita.3G342800, Seita.3G344400, Seita.3G344800, Seita.3G344900, Seita.3G345600, Seita.3G346000, Seita.3G346300, Seita.3G346700, Seita.3G346900, Seita.3G347100, Seita.3G347200, Seita.3G347300, Seita.3G347600, Seita.3G350500, Seita.3G350700, Seita.3G351800, Seita.3G352800, Seita.3G353100,
Seita.3G353700, Seita.3G354900, Seita.3G355500, Seita.3G355800, Seita.3G355900, Seita.3G356200, Seita.3G356600, Seita.3G357200, Seita.3G358100, Seita.3G358200, Seita.3G358300, Seita.3G358800, Seita.3G359200, Seita.3G359300, Seita.3G359500, Seita.3G359700, Seita.3G359800, Seita.3G361200, Seita.3G361600, Seita.3G361700, Seita.3G361900, Seita.3G362000, Seita.3G362100, Seita.3G362300, Seita.3G362400,
Seita.3G362700, Seita.3G363700, Seita.3G363800, Seita.3G364500, Seita.3G364700, Seita.3G365300, Seita.3G366200, Seita.3G367100, Seita.3G367700, Seita.3G368100, Seita.3G369000, Seita.3G369200, Seita.3G370800, Seita.3G371100, Seita.3G371200, Seita.3G371300, Seita.3G371400, Seita.3G371600, Seita.3G371800, Seita.3G371900, Seita.3G372900, Seita.3G373600, Seita.3G374500, Seita.3G374800, Seita.3G375700,
Seita.3G375800, Seita.3G376600, Seita.3G376700, Seita.3G377000, Seita.3G377300, Seita.3G378000, Seita.3G378300, Seita.3G378500, Seita.3G378800, Seita.3G379500, Seita.3G380800, Seita.3G381300, Seita.3G381400, Seita.3G381800, Seita.3G381900, Seita.3G383200, Seita.3G384400, Seita.3G384600, Seita.3G385100, Seita.3G385600, Seita.3G385800, Seita.3G385900, Seita.3G386100, Seita.3G386200, Seita.3G386800,
Seita.3G387800, Seita.3G388100, Seita.3G388200, Seita.3G388400, Seita.3G388600, Seita.3G389100, Seita.3G389300, Seita.3G389400, Seita.3G389900, Seita.3G390000, Seita.3G390100, Seita.3G390600, Seita.3G391000, Seita.3G391100, Seita.3G391300, Seita.3G392100, Seita.3G392200, Seita.3G392700, Seita.3G393300, Seita.3G393700, Seita.3G394900, Seita.3G395000, Seita.3G396400, Seita.3G397400, Seita.3G397600,
Seita.3G400900, Seita.3G401200, Seita.3G401900, Seita.3G402100, Seita.3G402600, Seita.3G402700, Seita.3G402800, Seita.3G403000, Seita.3G403800, Seita.3G404000, Seita.3G404700, Seita.3G405200, Seita.3G406000, Seita.3G406500, Seita.3G406900, Seita.3G407300, Seita.3G408300, Seita.3G408800, Seita.3G408900, Seita.3G409000, Seita.3G409200, Seita.3G409300, Seita.4G000500, Seita.4G000600, Seita.4G000900,
Seita.4G001100, Seita.4G001300, Seita.4G002600, Seita.4G002800, Seita.4G002900, Seita.4G003000, Seita.4G003100, Seita.4G003200, Seita.4G003300, Seita.4G004300, Seita.4G004700, Seita.4G004900, Seita.4G005200, Seita.4G006300, Seita.4G006800, Seita.4G007500, Seita.4G007600, Seita.4G008000, Seita.4G008500, Seita.4G010800, Seita.4G011000, Seita.4G011200, Seita.4G011300, Seita.4G011400, Seita.4G011800,
Seita.4G011900, Seita.4G012100, Seita.4G012200, Seita.4G012700, Seita.4G014200, Seita.4G014600, Seita.4G014900, Seita.4G015100, Seita.4G015500, Seita.4G016200, Seita.4G016400, Seita.4G016900, Seita.4G017400, Seita.4G017800, Seita.4G018200, Seita.4G018600, Seita.4G019700, Seita.4G020400, Seita.4G020600, Seita.4G021300, Seita.4G022800, Seita.4G022900, Seita.4G023900, Seita.4G024300, Seita.4G025300,
Seita.4G026000, Seita.4G026200, Seita.4G026500, Seita.4G026600, Seita.4G027200, Seita.4G028500, Seita.4G028900, Seita.4G029100, Seita.4G029800, Seita.4G030100, Seita.4G030200, Seita.4G030900, Seita.4G031300, Seita.4G031400, Seita.4G032100, Seita.4G032500, Seita.4G032700, Seita.4G033100, Seita.4G033800, Seita.4G034100, Seita.4G035600, Seita.4G037300, Seita.4G037500, Seita.4G038300, Seita.4G038700,
Seita.4G039200, Seita.4G040100, Seita.4G040500, Seita.4G040700, Seita.4G040800, Seita.4G041200, Seita.4G041700, Seita.4G042000, Seita.4G043600, Seita.4G044700, Seita.4G044800, Seita.4G045100, Seita.4G045300, Seita.4G045500, Seita.4G045600, Seita.4G046100, Seita.4G046600, Seita.4G046800, Seita.4G046900, Seita.4G047300, Seita.4G047400, Seita.4G048100, Seita.4G048200, Seita.4G048600, Seita.4G048700,
Seita.4G049300, Seita.4G049400, Seita.4G049800, Seita.4G050000, Seita.4G050300, Seita.4G050700, Seita.4G051700, Seita.4G053000, Seita.4G053100, Seita.4G053200, Seita.4G053300, Seita.4G053500, Seita.4G054300, Seita.4G054600, Seita.4G055200, Seita.4G055900, Seita.4G056000, Seita.4G056200, Seita.4G056300, Seita.4G057200, Seita.4G057300, Seita.4G057400, Seita.4G058500, Seita.4G058700, Seita.4G058800,
Seita.4G059600, Seita.4G059800, Seita.4G060400, Seita.4G060700, Seita.4G060800, Seita.4G061600, Seita.4G062600, Seita.4G063000, Seita.4G063700, Seita.4G064600, Seita.4G065100, Seita.4G065200, Seita.4G065700, Seita.4G065800, Seita.4G067400, Seita.4G067800, Seita.4G067900, Seita.4G068700, Seita.4G068800, Seita.4G068900, Seita.4G070300, Seita.4G070400, Seita.4G071600, Seita.4G072400, Seita.4G072700,
Seita.4G072900, Seita.4G073700, Seita.4G074600, Seita.4G075300, Seita.4G076100, Seita.4G076800, Seita.4G077200, Seita.4G079100, Seita.4G080400, Seita.4G080500, Seita.4G081000, Seita.4G081500, Seita.4G086400, Seita.4G087300, Seita.4G087700, Seita.4G087800, Seita.4G088100, Seita.4G088300, Seita.4G088400, Seita.4G088700, Seita.4G088800, Seita.4G089200, Seita.4G089400, Seita.4G089500, Seita.4G092900,
Seita.4G093200, Seita.4G093400, Seita.4G093600, Seita.4G094000, Seita.4G094100, Seita.4G094300, Seita.4G094900, Seita.4G095100, Seita.4G095200, Seita.4G095300, Seita.4G095600, Seita.4G096200, Seita.4G096700, Seita.4G097000, Seita.4G097200, Seita.4G097300, Seita.4G097700, Seita.4G098700, Seita.4G099000, Seita.4G099400, Seita.4G099700, Seita.4G099800, Seita.4G100200, Seita.4G100400, Seita.4G101400,
Seita.4G101900, Seita.4G102100, Seita.4G102600, Seita.4G105200, Seita.4G105600, Seita.4G105900, Seita.4G106000, Seita.4G106100, Seita.4G106600, Seita.4G107800, Seita.4G108700, Seita.4G108800, Seita.4G109000, Seita.4G110200, Seita.4G110500, Seita.4G110600, Seita.4G110900, Seita.4G111800, Seita.4G112800, Seita.4G113100, Seita.4G113900, Seita.4G114600, Seita.4G115200, Seita.4G115700, Seita.4G116300,
Seita.4G117500, Seita.4G117900, Seita.4G119400, Seita.4G119600, Seita.4G124000, Seita.4G124100, Seita.4G124600, Seita.4G124700, Seita.4G125800, Seita.4G126400, Seita.4G127000, Seita.4G127700, Seita.4G128200, Seita.4G129500, Seita.4G129600, Seita.4G131500, Seita.4G131600, Seita.4G132000, Seita.4G132300, Seita.4G132700, Seita.4G133600, Seita.4G135000, Seita.4G135300, Seita.4G135500, Seita.4G135800,
Seita.4G136400, Seita.4G136500, Seita.4G137200, Seita.4G138800, Seita.4G139500, Seita.4G139600, Seita.4G140200, Seita.4G140500, Seita.4G140800, Seita.4G141600, Seita.4G142300, Seita.4G142600, Seita.4G143000, Seita.4G143500, Seita.4G145700, Seita.4G145800, Seita.4G146100, Seita.4G147100, Seita.4G147600, Seita.4G148300, Seita.4G149400, Seita.4G150600, Seita.4G150800, Seita.4G151400, Seita.4G151700,
Seita.4G151800, Seita.4G152200, Seita.4G152500, Seita.4G153100, Seita.4G153300, Seita.4G154300, Seita.4G154500, Seita.4G154600, Seita.4G154900, Seita.4G156400, Seita.4G157200, Seita.4G157300, Seita.4G158100, Seita.4G158300, Seita.4G158600, Seita.4G161600, Seita.4G162300, Seita.4G162900, Seita.4G163400, Seita.4G163600, Seita.4G164000, Seita.4G164100, Seita.4G164300, Seita.4G164700, Seita.4G166300,
Seita.4G166600, Seita.4G166900, Seita.4G167400, Seita.4G167900, Seita.4G168700, Seita.4G169700, Seita.4G170900, Seita.4G171600, Seita.4G172600, Seita.4G173100, Seita.4G173800, Seita.4G175600, Seita.4G176500, Seita.4G177100, Seita.4G177800, Seita.4G179100, Seita.4G179500, Seita.4G179900, Seita.4G180500, Seita.4G180600, Seita.4G180800, Seita.4G181500, Seita.4G182600, Seita.4G183900, Seita.4G184000,
Seita.4G184400, Seita.4G184500, Seita.4G185600, Seita.4G185800, Seita.4G186100, Seita.4G187900, Seita.4G188900, Seita.4G189400, Seita.4G190500, Seita.4G191100, Seita.4G191400, Seita.4G192300, Seita.4G192400, Seita.4G193200, Seita.4G193400, Seita.4G193700, Seita.4G194200, Seita.4G195000, Seita.4G195600, Seita.4G195800, Seita.4G196400, Seita.4G197200, Seita.4G197600, Seita.4G199000, Seita.4G199100,
Seita.4G199900, Seita.4G200300, Seita.4G201300, Seita.4G201600, Seita.4G202200, Seita.4G202600, Seita.4G202700, Seita.4G203100, Seita.4G203300, Seita.4G204800, Seita.4G205200, Seita.4G205500, Seita.4G205600, Seita.4G206300, Seita.4G206800, Seita.4G208700, Seita.4G208800, Seita.4G209700, Seita.4G209800, Seita.4G210500, Seita.4G210600, Seita.4G211100, Seita.4G211600, Seita.4G212100, Seita.4G212400,
Seita.4G212700, Seita.4G214800, Seita.4G214900, Seita.4G215200, Seita.4G215900, Seita.4G216300, Seita.4G216900, Seita.4G217000, Seita.4G218400, Seita.4G218900, Seita.4G219000, Seita.4G219200, Seita.4G219700, Seita.4G219900, Seita.4G220200, Seita.4G221600, Seita.4G221800, Seita.4G221900, Seita.4G223800, Seita.4G225300, Seita.4G225900, Seita.4G226000, Seita.4G226300, Seita.4G226400, Seita.4G226900,
Seita.4G227600, Seita.4G227700, Seita.4G227800, Seita.4G227900, Seita.4G230000, Seita.4G230500, Seita.4G231600, Seita.4G232700, Seita.4G233000, Seita.4G234100, Seita.4G234800, Seita.4G234900, Seita.4G235000, Seita.4G235100, Seita.4G235500, Seita.4G236700, Seita.4G237100, Seita.4G238000, Seita.4G238700, Seita.4G239800, Seita.4G239900, Seita.4G240200, Seita.4G240300, Seita.4G240400, Seita.4G242000,
Seita.4G243000, Seita.4G243200, Seita.4G243300, Seita.4G243600, Seita.4G244100, Seita.4G244600, Seita.4G244700, Seita.4G245000, Seita.4G246000, Seita.4G246300, Seita.4G248200, Seita.4G248600, Seita.4G248800, Seita.4G249100, Seita.4G249300, Seita.4G249500, Seita.4G250200, Seita.4G252800, Seita.4G253000, Seita.4G254900, Seita.4G255900, Seita.4G256800, Seita.4G257100, Seita.4G259000, Seita.4G260100,
Seita.4G260500, Seita.4G261900, Seita.4G262400, Seita.4G262800, Seita.4G263600, Seita.4G264800, Seita.4G265200, Seita.4G265300, Seita.4G265400, Seita.4G265600, Seita.4G265700, Seita.4G266100, Seita.4G266200, Seita.4G266500, Seita.4G266800, Seita.4G266900, Seita.4G267000, Seita.4G267100, Seita.4G267200, Seita.4G267300, Seita.4G267800, Seita.4G268200, Seita.4G268300, Seita.4G268700, Seita.4G269500,
Seita.4G269800, Seita.4G270300, Seita.4G270800, Seita.4G271100, Seita.4G271800, Seita.4G272400, Seita.4G272800, Seita.4G273400, Seita.4G273700, Seita.4G274000, Seita.4G274100, Seita.4G274400, Seita.4G274600, Seita.4G275200, Seita.4G276000, Seita.4G276100, Seita.4G276300, Seita.4G277700, Seita.4G278000, Seita.4G278200, Seita.4G278300, Seita.4G279200, Seita.4G279300, Seita.4G280000, Seita.4G281100,
Seita.4G281200, Seita.4G282600, Seita.4G283400, Seita.4G283500, Seita.4G283600, Seita.4G283700, Seita.4G285100, Seita.4G285200, Seita.4G285300, Seita.4G286900, Seita.4G287100, Seita.4G287500, Seita.4G287800, Seita.4G288300, Seita.4G289200, Seita.4G290100, Seita.4G290500, Seita.4G290600, Seita.5G000800, Seita.5G001400, Seita.5G001600, Seita.5G002400, Seita.5G002800, Seita.5G003200, Seita.5G003300,
Seita.5G003800, Seita.5G003900, Seita.5G004300, Seita.5G005300, Seita.5G006700, Seita.5G008000, Seita.5G008700, Seita.5G008800, Seita.5G009600, Seita.5G009700, Seita.5G010800, Seita.5G011800, Seita.5G011900, Seita.5G012200, Seita.5G012600, Seita.5G012700, Seita.5G013300, Seita.5G013700, Seita.5G013900, Seita.5G015200, Seita.5G015300, Seita.5G015700, Seita.5G015800, Seita.5G016500, Seita.5G017300,
Seita.5G017500, Seita.5G017700, Seita.5G019100, Seita.5G019900, Seita.5G020000, Seita.5G020200, Seita.5G021100, Seita.5G021800, Seita.5G021900, Seita.5G023500, Seita.5G024300, Seita.5G024400, Seita.5G025000, Seita.5G025400, Seita.5G026100, Seita.5G026200, Seita.5G026500, Seita.5G026700, Seita.5G028100, Seita.5G028500, Seita.5G029200, Seita.5G030400, Seita.5G032200, Seita.5G032700, Seita.5G033000,
Seita.5G035400, Seita.5G036000, Seita.5G036300, Seita.5G038000, Seita.5G038200, Seita.5G038300, Seita.5G039300, Seita.5G039700, Seita.5G039800, Seita.5G040500, Seita.5G040600, Seita.5G040800, Seita.5G040900, Seita.5G041200, Seita.5G041900, Seita.5G042500, Seita.5G043100, Seita.5G043300, Seita.5G043900, Seita.5G044000, Seita.5G044600, Seita.5G044700, Seita.5G045200, Seita.5G045500, Seita.5G046000,
Seita.5G046100, Seita.5G046300, Seita.5G046900, Seita.5G047000, Seita.5G047200, Seita.5G048000, Seita.5G048200, Seita.5G048400, Seita.5G050500, Seita.5G050600, Seita.5G050900, Seita.5G052100, Seita.5G052200, Seita.5G052700, Seita.5G052900, Seita.5G053600, Seita.5G055800, Seita.5G056100, Seita.5G056300, Seita.5G057200, Seita.5G058000, Seita.5G058500, Seita.5G060800, Seita.5G062100, Seita.5G064200,
Seita.5G064400, Seita.5G064600, Seita.5G065600, Seita.5G065800, Seita.5G065900, Seita.5G066900, Seita.5G067100, Seita.5G068500, Seita.5G068600, Seita.5G069000, Seita.5G069600, Seita.5G070100, Seita.5G071000, Seita.5G071200, Seita.5G072400, Seita.5G072500, Seita.5G072600, Seita.5G073600, Seita.5G074100, Seita.5G074200, Seita.5G075000, Seita.5G075800, Seita.5G078300, Seita.5G078800, Seita.5G079000,
Seita.5G079100, Seita.5G079200, Seita.5G079300, Seita.5G079600, Seita.5G079700, Seita.5G080800, Seita.5G081700, Seita.5G082000, Seita.5G082200, Seita.5G082400, Seita.5G083800, Seita.5G084100, Seita.5G084800, Seita.5G085200, Seita.5G085600, Seita.5G087600, Seita.5G088100, Seita.5G088200, Seita.5G088900, Seita.5G089000, Seita.5G089700, Seita.5G089900, Seita.5G090500, Seita.5G090600, Seita.5G091200
